# Atrazine degradation - Klebsiella huaxiensis
KEGG pathway klw00791
Organism: Klebsiella huaxiensis (Prokaryotes > Bacteria > Enterobacteria > Klebsiella)
Genes are placed on KEGG's reference pathway by orthology. The organism may not use every step.
Class: Metabolism > Xenobiotics biodegradation and metabolism

[Reactions]
Urea => CO2. Urea + H2O <=> CO2 + 2 Ammonia (R00131, EC 3.5.1.5). Catalysed by urease subunit alpha: ureC (DA718_03955); urease subunit beta: DA718_03960; urease subunit gamma: DA718_03965.
Urea => HCO3-. Urea + 2 H2O <=> HCO3- + 2 Ammonia (R13420, EC 3.5.1.5). Catalysed by urease subunit alpha: ureC; urease subunit beta: DA718_03960; urease subunit gamma: DA718_03965.
Biuret => Urea-1-carboxylate. Biuret + H2O <=> Urea-1-carboxylate + Ammonia (R05563, EC 3.5.1.84). Catalysed by biuret amidohydrolase: DA718_01310.
